Disease: Giant Platelet Syndrome with Thrombocytopenia
Species: Mus musculus
Database: Rat Genome Database disease ontology annotations
Identifier: DOID:9005875
Parent terms: is a thrombocytopenia
Evidence codes: ISO sequence orthology

Genes annotated directly (1):
- Myh9 (myosin, heavy polypeptide 9, non-muscle): ISO from ClinVar PMID:11023810
